3-deoxy-D-manno-octulosonate biosynthesis in Paenibacillus rigui

Class: Carbohydrate biosynthesis. Proteins placed by automatic annotation (unreviewed entries).

Sub-pathway: 3-deoxy-D-manno-octulosonate from D-ribulose 5-phosphate
Step 2 of 3: 3-deoxy-8-phosphooctulonate synthase (EC 2.5.1.55). Genes: kdsA (CF651_10170, A0A229USB6)
  D-arabinose 5-phosphate + phosphoenolpyruvate + H2O = 3-deoxy-alpha-D-manno-2-octulosonate-8-phosphate + phosphate [RHEA:14053]
